# COX6C
Organism: Homo sapiens
Evidence: text mining, prediction, high-throughput screens or automatic expansion of pathway diagrams; not curated as such by hand
Identifier: P09669
Protein name: Cytochrome c oxidase subunit 6C

Text-mined or predicted regulation:
- ESR1 (Estrogen receptor) regulates transcription of COX6C [HTRIdb, PAZAR, DoRothEA confidence D; PMID 18414489]
- Transcription factors without a cited paper, each regulates transcription of COX6C: EP300 [ENCODE-distal]; ETS1, FOXA1, GATA3, HNF4A, RUNX1, STAT1, TFAP2C [PAZAR, DoRothEA confidence D]